One carbon pool by folate - Winkia neuii subsp. anitrata
KEGG pathway wne00670
Organism: Winkia neuii subsp. anitrata (Prokaryotes > Bacteria > Actinomycetota > Winkia)
The steps and any description are KEGG's general ones. This genome's genes are matched to them by orthology.
Only part of this genome's gene assignments is listed here.
Class: Metabolism > Metabolism of cofactors and vitamins

[C1-unit interconversion, prokaryotes (module M00140, partly present)]
Step 1: Tetrahydrofolate <=> 5,10-Methylenetetrahydrofolate. 5,10-Methylenetetrahydrofolate + Glycine + H2O <=> Tetrahydrofolate + L-Serine (R00945, EC 2.1.2.1). Catalysed by glycine hydroxymethyltransferase: PIG85_03315.
Step 2: 5,10-Methylenetetrahydrofolate <=> 5,10-Methenyltetrahydrofolate. 5,10-Methylenetetrahydrofolate + NADP+ <=> 5,10-Methenyltetrahydrofolate + NADPH (R01220, EC 1.5.1.5). Catalysed by methylenetetrahydrofolate dehydrogenase (NADP+) / methenyltetrahydrofolate cyclohydrolase: PIG85_03320.
Step 3: 5,10-Methenyltetrahydrofolate <=> 10-Formyltetrahydrofolate. 5,10-Methenyltetrahydrofolate + H2O <=> 10-Formyltetrahydrofolate + H+ (R01655, EC 3.5.4.9). Catalysed by methylenetetrahydrofolate dehydrogenase (NADP+) / methenyltetrahydrofolate cyclohydrolase: PIG85_03320.
Step 4: 10-Formyltetrahydrofolate <=> Tetrahydrofolate. Reaction R00943.

[Further reactions]
  L-Methionine => S-Adenosyl-L-methionine. Orthophosphate + Diphosphate + S-Adenosyl-L-methionine <=> ATP + L-Methionine + H2O (R00177, EC 2.5.1.6). Catalysed by S-adenosylmethionine synthetase: metK (PIG85_05530), metK (PIG85_09445).
  5,10-Methylenetetrahydrofolate <=> Dihydrofolate. dUMP + 5,10-Methylenetetrahydrofolate <=> Dihydrofolate + dTMP (R02101, EC 2.1.1.45). Catalysed by thymidylate synthase: PIG85_07360.
  Dihydrofolate <=> Tetrahydrofolate. Tetrahydrofolate + NAD+ <=> Dihydrofolate + NADH + H+ (R00936, EC 1.5.1.3). Catalysed by dihydrofolate reductase: PIG85_07365.
  Dihydrofolate <=> Tetrahydrofolate. Tetrahydrofolate + NADP+ <=> Dihydrofolate + NADPH + H+ (R00939, EC 1.5.1.3). Catalysed by dihydrofolate reductase: PIG85_07365.
  5,10-Methenyltetrahydrofolate => Tetrahydrofolate. 5'-Phosphoribosylglycinamide + 5,10-Methenyltetrahydrofolate + H2O <=> 5'-Phosphoribosyl-N-formylglycinamide + Tetrahydrofolate (R04326, EC 2.1.2.2). Catalysed by phosphoribosylglycinamide formyltransferase 1: purN (PIG85_02560).
  10-Formyltetrahydrofolate => Tetrahydrofolate. 10-Formyltetrahydrofolate + H2O <=> Formate + Tetrahydrofolate (R00944, EC 3.5.1.10). Catalysed by formyltetrahydrofolate deformylase: purU (PIG85_03310).
  10-Formyltetrahydrofolate <=> Tetrahydrofolate. 10-Formyltetrahydrofolate + 5'-Phosphoribosylglycinamide <=> Tetrahydrofolate + 5'-Phosphoribosyl-N-formylglycinamide (R04325, EC 2.1.2.2). Catalysed by phosphoribosylglycinamide formyltransferase 1: purN.
  10-Formyltetrahydrofolate <=> Tetrahydrofolate. 10-Formyltetrahydrofolate + 1-(5'-Phosphoribosyl)-5-amino-4-imidazolecarboxamide <=> Tetrahydrofolate + 1-(5'-Phosphoribosyl)-5-formamido-4-imidazolecarboxamide (R04560, EC 2.1.2.3). Catalysed by phosphoribosylaminoimidazolecarboxamide formyltransferase / IMP cyclohydrolase: PIG85_02570.
  Folate => Tetrahydrofolate. Tetrahydrofolate + 2 NAD+ <=> Folate + 2 NADH + 2 H+ (R00937, EC 1.5.1.3). Catalysed by dihydrofolate reductase: PIG85_07365.
  Folate => Tetrahydrofolate. Tetrahydrofolate + 2 NADP+ <=> Folate + 2 NADPH + 2 H+ (R00940, EC 1.5.1.3). Catalysed by dihydrofolate reductase: PIG85_07365.
  Folate <=> Dihydrofolate. Dihydrofolate + NAD+ <=> Folate + NADH + H+ (R02235, EC 1.5.1.3). Catalysed by dihydrofolate reductase: PIG85_07365.
  Folate <=> Dihydrofolate. Dihydrofolate + NADP+ <=> Folate + NADPH + H+ (R02236, EC 1.5.1.3). Catalysed by dihydrofolate reductase: PIG85_07365.

[Other genes on the map]
  lpdA (PIG85_05050): dihydrolipoyl dehydrogenase [K00382; EC 1.8.1.4]
